Carbohydrate-active enzymes of one genome, by CAZy family (locus or protein name [GenBank protein]).
Glycoside Hydrolases (GH) in 34 proteins; GlycosylTransferases (GT) in 41 proteins; Polysaccharide Lyases (PL) in 3 proteins; Carbohydrate Esterases (CE) in 11 proteins; Carbohydrate-Binding Modules (CBM) in 15 proteins

GH1 (7): C5Y82_18115 [AVI42836.1]; C5Y82_09170 [AVI41169.1]; C5Y82_01300 [AVI39745.1]; C5Y82_11080 [AVI41528.1]; C5Y82_18570 [AVI42922.1]; C5Y82_18250 [AVI42859.1]; C5Y82_18650 [AVI42937.1]
GH3 (1): C5Y82_01015 [AVI39698.1]
GH4 (3): C5Y82_17950 [AVI42805.1]; C5Y82_09215 [AVI41178.1]; C5Y82_03390 [AVI40122.1]
GH5 (1): C5Y82_07945 [AVI40951.1]
GH9+CBM3 (1): C5Y82_07930 [AVI40948.1]
GH10 (1): C5Y82_07940 [AVI40950.1]
GH11 (1): C5Y82_09600 [AVI41247.1]
GH13 (1): C5Y82_03685 (TreC) [AVI40179.1]
GH16 (1): C5Y82_02580 [AVI39983.1]
GH23 (2): C5Y82_09695 [AVI41266.1]; C5Y82_05575 [AVI40507.1]
GH28 (1): C5Y82_15425 [AVI42322.1]
GH30 (1): C5Y82_09200 [AVI41175.1]
GH32 (1): C5Y82_17690 [AVI42754.1]
GH38 (1): C5Y82_01335 [AVI39750.1]
GH42 (1): C5Y82_18490 [AVI42906.1]
GH43+CBM6 (1): C5Y82_09205 [AVI41176.1]
GH43+CBM91 (1): C5Y82_09620 [AVI41251.1]
GH48 (1): C5Y82_07935 [AVI40949.1]
GH51 (1): C5Y82_12995 [AVI41886.1]
GH53 (1): C5Y82_18485 [AVI42905.1]
GH73 (1): C5Y82_16635 [AVI43154.1]
GH105 (1): C5Y82_13755 [AVI42032.1]
GH126 (1): C5Y82_02230 [AVI39921.1]
GH171 (1): C5Y82_01010 [AVI39697.1]
GT1 (1): C5Y82_15975 [AVI42427.1]
GT2 (14): C5Y82_16275 [AVI42485.1]; C5Y82_03500 [AVI40142.1]; C5Y82_09950 [AVI41315.1]; C5Y82_15885 [AVI42410.1]; C5Y82_16725 [AVI42571.1]; C5Y82_17620 [AVI43164.1]; C5Y82_16485 [AVI42525.1]; C5Y82_17440 [AVI42706.1]; C5Y82_13915 [AVI42063.1]; C5Y82_15870 [AVI42407.1]; C5Y82_04060 [AVI40247.1]; C5Y82_03445 [AVI40132.1]; C5Y82_17665 [AVI42749.1]; C5Y82_02245 [AVI39924.1]
GT4 (8): C5Y82_16510 [AVI42530.1]; C5Y82_16605 [AVI42548.1]; C5Y82_16480 [AVI42524.1]; C5Y82_15880 [AVI42409.1]; C5Y82_16600 [AVI42547.1]; C5Y82_15890 [AVI42411.1]; C5Y82_10370 (BshA) [AVI41395.1]; C5Y82_16615 [AVI42550.1]
GT4+GT4 (2): C5Y82_16640 [AVI42554.1]; C5Y82_16585 [AVI42544.1]
GT26 (1): C5Y82_16625 [AVI42552.1]
GT28 (2): C5Y82_10115 [AVI41347.1]; C5Y82_07215 (MurG) [AVI40810.1]
GT51 (4): C5Y82_17390 [AVI42696.1]; C5Y82_04915 [AVI40384.1]; C5Y82_14700 [AVI42184.1]; C5Y82_10305 [AVI41383.1]
GT119 (5): C5Y82_17730 [AVI42762.1]; C5Y82_07210 [AVI40809.1]; C5Y82_14230 (FtsW) [AVI43133.1]; C5Y82_07015 (FtsW) [AVI40771.1]; C5Y82_14225 [AVI42100.1]
GT122 (1): C5Y82_15875 [AVI42408.1]
GTnc (3): C5Y82_03440 [AVI40131.1]; C5Y82_17590 [AVI42735.1]; C5Y82_03450 [AVI40133.1]
PL1 (1): C5Y82_18005 [AVI42816.1]
PL9 (1): C5Y82_17930 [AVI42801.1]
PLnc (1): C5Y82_16580 [AVI42543.1]
CE4 (6): C5Y82_15935 [AVI42419.1]; C5Y82_03790 (PdaA) [AVI40198.1]; C5Y82_12020 [AVI41702.1]; C5Y82_00965 (PdaB) [AVI39693.1]; C5Y82_08005 [AVI40963.1]; C5Y82_12055 [AVI41707.1]
CE7 (1): C5Y82_01740 [AVI39826.1]
CE8 (1): C5Y82_09505 [AVI41230.1]
CE9 (1): C5Y82_16180 (NagA) [AVI42466.1]
CE12 (1): C5Y82_03925 [AVI40222.1]
CE14 (1): C5Y82_10375 (Bshb1) [AVI41396.1]
CBM50 (8): C5Y82_06625 [AVI40701.1]; C5Y82_10655 [AVI41447.1]; C5Y82_10690 [AVI41454.1]; C5Y82_14395 [AVI42128.1]; C5Y82_12710 [AVI41832.1]; C5Y82_05950 [AVI40573.1]; C5Y82_12570 [AVI41804.1]; C5Y82_08570 [AVI41068.1]
CBM50+CBM50 (2): C5Y82_04630 [AVI40329.1]; C5Y82_09730 [AVI41272.1]
CBM50+CBM50+CBM50+CBM50 (1): C5Y82_09815 [AVI41288.1]
CBM50+CBM50+GH18 (1): C5Y82_00120 [AVI39550.1]

The entry described above is Bacillus pumilus 150a.